MapMan bin: Cytoskeleton organisation > microfilament network > actin polymerisation > villin actin-crosslinking factor
Species: Panicum hallii
Database: MapMan bin assignment (PLAZA 5.0)
Identifier: 20.2.2.5
Parent bin: Cytoskeleton organisation > microfilament network > actin polymerisation

Genes assigned to this bin (6):
Pahal.3G122200 Pahal.4G058000 Pahal.7G280600 Pahal.5G018300 Pahal.9G459500 Pahal.4G318400
